Organism: Amphibacillus marinus. Proteins placed by automatic annotation (unreviewed entries).

Sub-pathway: NH(3) and pyruvate from L-alanine
Step 1 of 1: alanine dehydrogenase (EC 1.4.1.1). Genes: SAMN04488134_10434 (A0A1H8M5B9)
  L-alanine + NAD(+) + H2O = pyruvate + NH4(+) + NADH + H(+) [RHEA:18405]

Pathway: L-alanine degradation via dehydrogenase pathway (amino-acid degradation) in Amphibacillus marinus.
